Pathway: Glycolysis / Gluconeogenesis - Candidatus Phycorickettsia trachydisci
KEGG pathway ptc00010
Organism: Candidatus Phycorickettsia trachydisci (Prokaryotes > Bacteria > Alphaproteobacteria > Phycorickettsia)
The steps and any description are KEGG's general ones. This genome's genes are matched to them by orthology.
Class: Metabolism > Carbohydrate metabolism

[Pyruvate oxidation, pyruvate => acetyl-CoA (module M00307, complete in this genome)]
(1) Pyruvate + Thiamin diphosphate => 2-(alpha-Hydroxyethyl)thiamine diphosphate. Pyruvate + Thiamin diphosphate <=> 2-(alpha-Hydroxyethyl)thiamine diphosphate + CO2 (R00014, EC 1.2.4.1). Catalysed by pyruvate dehydrogenase E1 component subunit alpha: phytr_8760; pyruvate dehydrogenase E1 component subunit beta: phytr_8770.
(2) 2-(alpha-Hydroxyethyl)thiamine diphosphate + Enzyme N6-(lipoyl)lysine <=> [Dihydrolipoyllysine-residue acetyltransferase] S-acetyldihydrolipoyllysine + Thiamin diphosphate (R03270, EC 1.2.4.1). Catalysed by pyruvate dehydrogenase E1 component subunit alpha: phytr_8760; pyruvate dehydrogenase E1 component subunit beta: phytr_8770.
(3) [Dihydrolipoyllysine-residue acetyltransferase] S-acetyldihydrolipoyllysine <=> Acetyl-CoA + Enzyme N6-(dihydrolipoyl)lysine. Acetyl-CoA + Enzyme N6-(dihydrolipoyl)lysine <=> CoA + [Dihydrolipoyllysine-residue acetyltransferase] S-acetyldihydrolipoyllysine (R02569, EC 2.3.1.12). Catalysed by pyruvate dehydrogenase E2 component (dihydrolipoyllysine-residue acetyltransferase): phytr_8780.
  Alternative to steps 1-3: Pyruvate => Acetyl-CoA. Pyruvate + CoA + NAD+ <=> Acetyl-CoA + CO2 + NADH + H+ (R00209, EC 1.2.1.104). Catalysed by pyruvate dehydrogenase E1 component subunit alpha: phytr_8760; pyruvate dehydrogenase E1 component subunit beta: phytr_8770; dihydrolipoyl dehydrogenase: phytr_7120, phytr_8790; pyruvate dehydrogenase E2 component (dihydrolipoyllysine-residue acetyltransferase): phytr_8780.
(4) Enzyme N6-(dihydrolipoyl)lysine <=> Enzyme N6-(lipoyl)lysine. Enzyme N6-(dihydrolipoyl)lysine + NAD+ <=> Enzyme N6-(lipoyl)lysine + NADH + H+ (R07618, EC 1.8.1.4). Catalysed by dihydrolipoyl dehydrogenase: phytr_7120, phytr_8790.

[Gluconeogenesis, oxaloacetate => fructose-6P (module M00003, partly present)]
(1) Oxaloacetate => Phosphoenolpyruvate. Reaction R00431 or R00726 or R00341. No gene is listed for this step.
(2) Phosphoenolpyruvate <=> 2-Phospho-D-glycerate. Reaction R00658. No gene is listed for this step.
(3) 2-Phospho-D-glycerate <=> 3-Phospho-D-glycerate. Reaction R01518. No gene is listed for this step.
(4) 3-Phospho-D-glycerate <=> 3-Phospho-D-glyceroyl phosphate. ATP + 3-Phospho-D-glycerate <=> ADP + 3-Phospho-D-glyceroyl phosphate (R01512, EC 2.7.2.3). Catalysed by phosphoglycerate kinase: phytr_7310.
(5) 3-Phospho-D-glyceroyl phosphate <=> D-Glyceraldehyde 3-phosphate. D-Glyceraldehyde 3-phosphate + Orthophosphate + NAD+ <=> 3-Phospho-D-glyceroyl phosphate + NADH + H+ (R01061, EC 1.2.1.12). Catalysed by glyceraldehyde 3-phosphate dehydrogenase (phosphorylating): phytr_7300.
(6) D-Glyceraldehyde 3-phosphate <=> Glycerone phosphate (R01015, EC 5.3.1.1). Catalysed by triosephosphate isomerase (TIM): phytr_2970.
(7) Glycerone phosphate + D-Glyceraldehyde 3-phosphate <=> D-Fructose 1,6-bisphosphate. D-Fructose 1,6-bisphosphate <=> Glycerone phosphate + D-Glyceraldehyde 3-phosphate (R01068, EC 4.1.2.13). Catalysed by fructose-bisphosphate aldolase, class I: phytr_4440.
(8) D-Fructose 1,6-bisphosphate => D-Fructose 6-phosphate. D-Fructose 1,6-bisphosphate + H2O <=> D-Fructose 6-phosphate + Orthophosphate (R00762, EC 3.1.3.11). Catalysed by fructose-1,6-bisphosphatase II / sedoheptulose-1,7-bisphosphatase: phytr_6020.

[Further reactions]
  Pyruvate <=> Phosphoenolpyruvate. ATP + Pyruvate + Orthophosphate <=> AMP + Phosphoenolpyruvate + Diphosphate (R00206, EC 2.7.9.1). Catalysed by pyruvate, orthophosphate dikinase: phytr_1080.

[Modules complete in this genome]
  Pyruvate oxidation, pyruvate => acetyl-CoA (M00307)
